Organism: Ottowia oryzae. Proteins placed by automatic annotation (unreviewed entries).

Sub-pathway: FMN from riboflavin (ATP route)
Step 1 of 1: riboflavin kinase (EC 2.7.1.26); FAD synthase (EC 2.7.7.2). Genes: C6570_13860 (A0A2S0MH41)
  riboflavin + ATP = FMN + ADP + H(+) [RHEA:14357]
  FMN + ATP + H(+) = FAD + diphosphate [RHEA:17237]

Pathway: FMN biosynthesis (cofactor biosynthesis) in Ottowia oryzae.
